MapMan bin: Cytoskeleton organisation > microfilament network > actin polymerisation > Arp2/3 actin polymerization initiation complex > component ArpC5
Species: Petunia axillaris
Database: MapMan bin assignment (PLAZA 5.0)
Identifier: 20.2.2.1.7
Parent bin: Cytoskeleton organisation > microfilament network > actin polymerisation > Arp2/3 actin polymerization initiation complex

Genes assigned to this bin (1):
- Peaxi162Scf00030g00515
